Organism: Photorhabdus asymbiotica subsp. asymbiotica ATCC 43949. Proteins placed by automatic annotation (unreviewed entries).

Sub-pathway: L-lactaldehyde and glycerone phosphate from L-fucose
Step 1 of 3: L-fucose isomerase (EC 5.3.1.25). Genes: fucI (PAU_00702, B6VMR0)
  L-fucose = L-fuculose [RHEA:17233]
Step 2 of 3: L-fuculokinase (EC 2.7.1.51). Genes: fucK (PAU_00701, B6VMR1)
  L-fuculose + ATP = L-fuculose 1-phosphate + ADP + H(+) [RHEA:12376]
Step 3 of 3: L-fuculose-phosphate aldolase (EC 4.1.2.17). Genes: fucA (PAU_00704, B6VMQ8)
  L-fuculose 1-phosphate = (S)-lactaldehyde + dihydroxyacetone phosphate [RHEA:12933]

Pathway: L-fucose degradation (carbohydrate degradation) in Photorhabdus asymbiotica subsp. asymbiotica ATCC 43949.
